Phenylalanine, tyrosine and tryptophan biosynthesis - Flavivirga abyssicola
KEGG pathway fay00400
Organism: Flavivirga abyssicola (Prokaryotes > Bacteria > Bacteroidota > Flavivirga)
Derived from the reference map by orthology, which does not show that the pathway is active here.
Class: Metabolism > Amino acid metabolism

Tryptophan biosynthesis, chorismate => tryptophan (module M00023, complete in this genome)
1. Chorismate => Anthranilate. Chorismate + Ammonia <=> Anthranilate + Pyruvate + H2O (R00985, EC 4.1.3.27). Catalysed by anthranilate synthase component I: Q4Q34_11975; anthranilate synthase component II: Q4Q34_11970. Alternatively: Chorismate + L-Glutamine <=> Anthranilate + Pyruvate + L-Glutamate (R00986, EC 4.1.3.27). Catalysed by anthranilate synthase component I: Q4Q34_11975; anthranilate synthase component II: Q4Q34_11970.
2. Anthranilate <=> N-(5-Phospho-D-ribosyl)anthranilate. N-(5-Phospho-D-ribosyl)anthranilate + Diphosphate <=> Anthranilate + 5-Phospho-alpha-D-ribose 1-diphosphate (R01073, EC 2.4.2.18). Catalysed by anthranilate phosphoribosyltransferase: trpD (Q4Q34_11965).
3. N-(5-Phospho-D-ribosyl)anthranilate <=> 1-(2-Carboxyphenylamino)-1-deoxy-D-ribulose 5-phosphate (R03509, EC 5.3.1.24). Catalysed by phosphoribosylanthranilate isomerase: Q4Q34_11955.
4. 1-(2-Carboxyphenylamino)-1-deoxy-D-ribulose 5-phosphate <=> Indoleglycerol phosphate. 1-(2-Carboxyphenylamino)-1-deoxy-D-ribulose 5-phosphate <=> Indoleglycerol phosphate + CO2 + H2O (R03508, EC 4.1.1.48). Catalysed by indole-3-glycerol phosphate synthase: trpC (Q4Q34_11960).
5. Indoleglycerol phosphate <=> L-Tryptophan. L-Serine + Indoleglycerol phosphate <=> L-Tryptophan + D-Glyceraldehyde 3-phosphate + H2O (R02722, EC 4.2.1.20). Catalysed by tryptophan synthase alpha chain: trpA (Q4Q34_11945); tryptophan synthase beta chain: trpB (Q4Q34_11950).

Shikimate pathway, phosphoenolpyruvate + erythrose-4P => chorismate (module M00022, partly present)
1. Phosphoenolpyruvate + D-Erythrose 4-phosphate => 2-Dehydro-3-deoxy-D-arabino-heptonate 7-phosphate. Reaction R01826. No gene is listed for this step.
2. 2-Dehydro-3-deoxy-D-arabino-heptonate 7-phosphate => 3-Dehydroquinate. 2-Dehydro-3-deoxy-D-arabino-heptonate 7-phosphate <=> 3-Dehydroquinate + Orthophosphate (R03083, EC 4.2.3.4). Catalysed by 3-dehydroquinate synthase: aroB (Q4Q34_17255).
3. 3-Dehydroquinate <=> 3-Dehydroshikimate. 3-Dehydroquinate <=> 3-Dehydroshikimate + H2O (R03084, EC 4.2.1.10). Catalysed by 3-dehydroquinate dehydratase II: aroQ (Q4Q34_15055).
4. 3-Dehydroshikimate <=> Shikimate. Reaction R02413. No gene is listed for this step.
5. Shikimate => Shikimate 3-phosphate. ATP + Shikimate <=> ADP + Shikimate 3-phosphate (R02412, EC 2.7.1.71). Catalysed by shikimate kinase: Q4Q34_00210.
6. Shikimate 3-phosphate <=> 5-O-(1-Carboxyvinyl)-3-phosphoshikimate. Phosphoenolpyruvate + Shikimate 3-phosphate <=> Orthophosphate + 5-O-(1-Carboxyvinyl)-3-phosphoshikimate (R03460, EC 2.5.1.19). Catalysed by 3-phosphoshikimate 1-carboxyvinyltransferase: Q4Q34_10295.
7. 5-O-(1-Carboxyvinyl)-3-phosphoshikimate => Chorismate. 5-O-(1-Carboxyvinyl)-3-phosphoshikimate <=> Chorismate + Orthophosphate (R01714, EC 4.2.3.5). Catalysed by chorismate synthase: aroC (Q4Q34_18070).

Phenylalanine biosynthesis, chorismate => phenylpyruvate => phenylalanine (module M00024, partly present)
1. Chorismate <=> Prephenate (R01715, EC 5.4.99.5). Catalysed by chorismate mutase: Q4Q34_10255.
2. Prephenate => Phenylpyruvate. Prephenate <=> Phenylpyruvate + H2O + CO2 (R01373, EC 4.2.1.51). Catalysed by prephenate dehydratase: Q4Q34_10240.
3. Phenylpyruvate <=> L-Phenylalanine. L-Phenylalanine + 2-Oxoglutarate <=> Phenylpyruvate + L-Glutamate (R00694, EC 2.6.1.1, 2.6.1.9). Catalysed by aspartate aminotransferase: Q4Q34_02420, Q4Q34_02810; histidinol-phosphate aminotransferase: hisC (Q4Q34_17135).

Tyrosine biosynthesis, chorismate => HPP => tyrosine (module M00025, partly present)
1. Chorismate <=> Prephenate. Reaction R01715 (Q4Q34_10255), as in step 1 of module M00024.
2. Prephenate <=> 3-(4-Hydroxyphenyl)pyruvate. Prephenate + NAD+ <=> 3-(4-Hydroxyphenyl)pyruvate + CO2 + NADH + H+ (R01728, EC 1.3.1.12). Catalysed by prephenate dehydrogenase: Q4Q34_10250.
3. 3-(4-Hydroxyphenyl)pyruvate <=> L-Tyrosine. L-Tyrosine + 2-Oxoglutarate <=> 3-(4-Hydroxyphenyl)pyruvate + L-Glutamate (R00734, EC 2.6.1.1, 2.6.1.9). Catalysed by aspartate aminotransferase: Q4Q34_02420, Q4Q34_02810; histidinol-phosphate aminotransferase: hisC.

Further reactions
- L-Arogenate => L-Phenylalanine. L-Arogenate <=> L-Phenylalanine + H2O + CO2 (R00691, EC 4.2.1.51). Catalysed by prephenate dehydratase: Q4Q34_10240.
- Indoleglycerol phosphate <=> Indole. Indoleglycerol phosphate <=> Indole + D-Glyceraldehyde 3-phosphate (R02340, EC 4.2.1.20). Catalysed by tryptophan synthase alpha chain: trpA; tryptophan synthase beta chain: trpB.
- Indole => L-Tryptophan. L-Serine + Indole <=> L-Tryptophan + H2O (R00674, EC 4.2.1.20). Catalysed by tryptophan synthase alpha chain: trpA; tryptophan synthase beta chain: trpB.
- L-Phenylalanine => L-Tyrosine. Tetrahydrobiopterin + L-Phenylalanine + Oxygen <=> Dihydrobiopterin + L-Tyrosine + H2O (R01795, EC 1.14.16.1). Catalysed by phenylalanine-4-hydroxylase: Q4Q34_03565.

Modules complete in this genome
- Tryptophan biosynthesis, chorismate => tryptophan (M00023)
